Organism: Pseudocercospora eumusae. Proteins placed by automatic annotation (unreviewed entries).

Sub-pathway: (4-hydroxyphenyl)pyruvate from prephenate (NADP(+) route)
Step 1 of 1: prephenate dehydrogenase (NADP(+)) (EC 1.3.1.13). Genes: AC578_4250 (A0A139HAR7)
  prephenate + NADP(+) = 3-(4-hydroxyphenyl)pyruvate + CO2 + NADPH [RHEA:21640]

Pathway: L-tyrosine biosynthesis (amino-acid biosynthesis) in Pseudocercospora eumusae.
